EMBL GEMs Streptomyces yerevanensis NRRL B 16943: Threonine and Lysine Metabolism
Organism: Streptomyces yerevanensis NRRL B 16943
13 reactions and 24 genes.
The model file names no subsystems; reactions are grouped by the subsystem or pathway that their identifiers have in BiGG, VMH, KEGG or MetaCyc, so a group may be only a fragment of its pathway.

1. Aspartate kinase, EC 2.7.2.4
   L-Aspartate + ATP ⇌ 4-Phospho-L-aspartate + ADP  (cytosol)
   Genes: WP_033322246.1

2. Aspartate-semialdehyde dehydrogenase, EC 1.2.1.11
   L-Aspartate 4-semialdehyde + NADP+ + Phosphate ⇌ 4-Phospho-L-aspartate + H+ + NADPH  (cytosol)
   Genes: WP_033322248.1 or WP_033327997.1

3. L-allo-threonine dehydrogenase, EC 1.1.1.381
   L-Allo-threonine + NADP+ ⇌ L-2-Amino-3-oxobutanoate + H+ + NADPH  (cytosol)
   Genes: WP_033319468.1

4. Homoserine dehydrogenase (NADPH), EC 1.1.1.3
   L-Homoserine + NADP+ ⇌ L-Aspartate 4-semialdehyde + H+ + NADPH  (cytosol)
   Genes: WP_033323847.1 or WP_033329612.1

5. Dihydrodipicolinate synthase
   L-Aspartate 4-semialdehyde + Pyruvate → 2,3-Dihydrodipicolinate + H+ + 2 H2O  (cytosol)
   Genes: WP_033320220.1 or WP_033320850.1 or WP_033326831.1 or WP_033329244.1

6. Dihydrodipicolinate reductase (NADPH), EC 1.3.1.26
   2,3-Dihydrodipicolinate + H+ + NADPH → NADP+ + 2,3,4,5-Tetrahydrodipicolinate  (cytosol)
   Genes: WP_033326840.1

7. Tetrahydrodipicolinate succinylase, EC 2.3.1.117
   H2O + Succinyl-CoA + 2,3,4,5-Tetrahydrodipicolinate → CoA + N-Succinyl-2-L-amino-6-oxoheptanedioate  (cytosol)
   Genes: WP_033317892.1

8. Succinyldiaminopimelate transaminase, EC 2.6.1.17
   2-Oxoglutarate + N-Succinyl-LL-2,6-diaminoheptanedioate ⇌ L-Glutamate + N-Succinyl-2-L-amino-6-oxoheptanedioate  (cytosol)
   Genes: WP_033319952.1 or WP_033322114.1

9. Homoserine kinase, EC 2.7.1.39
   ATP + L-Homoserine → ADP + H+ + O-Phospho-L-homoserine  (cytosol)
   Genes: WP_033323849.1

10. Threonine synthase, EC 4.2.3.1
   H2O + O-Phospho-L-homoserine → Phosphate + L-Threonine  (cytosol)
   Genes: WP_033322390.1 or WP_033323848.1

11. Succinyl-diaminopimelate desuccinylase, EC 3.5.1.18
   H2O + N-Succinyl-LL-2,6-diaminoheptanedioate → LL-2,6-Diaminoheptanedioate + Succinate  (cytosol)
   Genes: WP_033319955.1 or WP_033320226.1 or WP_033320652.1 or WP_033329231.1

12. Diaminopimelate epimerase, EC 5.1.1.7
   LL-2,6-Diaminoheptanedioate ⇌ Meso-2,6-Diaminoheptanedioate  (cytosol)
   Genes: WP_033318901.1

13. Diaminopimelate decarboxylase, EC 4.1.1.20
   Meso-2,6-Diaminoheptanedioate + H+ → CO2 + L-Lysine  (cytosol)
   Genes: WP_033323206.1 or WP_033323846.1